Organism: Halobacillus dabanensis. Proteins placed by automatic annotation (unreviewed entries).

Member: 3-hydroxyacyl-CoA dehydrogenase (EC 1.1.1.35). Genes: SAMN04487936_106279 (A0A1I3WAC4)
  a (3S)-3-hydroxyacyl-CoA + NAD(+) = a 3-oxoacyl-CoA + NADH + H(+) [RHEA:22432]
Other members. Genes: SAMN04487936_1088 (A0A1I3X4L4)

Pathway: butanoate metabolism (lipid metabolism) in Halobacillus dabanensis.
